# Novobiocin biosynthesis - Salimicrobium jeotgali
KEGG pathway sje00401
Organism: Salimicrobium jeotgali (Prokaryotes > Bacteria > Bacilli > Salimicrobium)
Genes are placed on KEGG's reference pathway by orthology. The organism may not use every step.
Class: Metabolism > Biosynthesis of other secondary metabolites

Reactions
L-Tyrosine <=> 3-(4-Hydroxyphenyl)pyruvate. L-Tyrosine + 2-Oxoglutarate <=> 3-(4-Hydroxyphenyl)pyruvate + L-Glutamate (R00734, EC 2.6.1.1, 2.6.1.9). Catalysed by aspartate aminotransferase: AAV35_006245; histidinol-phosphate aminotransferase: AAV35_006150.
Prephenate => 3-(4-Hydroxyphenyl)pyruvate. Prephenate + NAD+ <=> 3-(4-Hydroxyphenyl)pyruvate + CO2 + NADH + H+ (R01728, EC 1.3.1.12). Catalysed by prephenate dehydrogenase: AAV35_006155.
